# Cagra.0077s0017 targets

Organism: Capsella grandiflora
Source: PlantRegMap
Method: promoter motif matches that lie in conserved elements or pass the FunTFBS conservation filter

Targets with a functional binding site (FunTFBS) (40):
Cagra.1629s0059, Cagra.2515s0034, Cagra.3166s0039, Cagra.1725s0097, Cagra.4395s0141, Cagra.0342s0028, Cagra.3517s0004, Cagra.0884s0011, Cagra.2564s0020, Cagra.4153s0014, Cagra.1742s0024, Cagra.12113s0007, Cagra.3696s0007, Cagra.3356s0040, Cagra.0134s0006, Cagra.11502s0001, Cagra.2968s0005, Cagra.1917s0018, Cagra.0594s0014, Cagra.0884s0012, Cagra.3364s0001, Cagra.1822s0020, Cagra.5650s0006, Cagra.3866s0001, Cagra.0342s0027,
Cagra.0993s0103, Cagra.0147s0022, Cagra.0594s0013, Cagra.2471s0025, Cagra.16070s0002, Cagra.0926s0098, Cagra.0716s0070, Cagra.1725s0098, Cagra.2969s0006, Cagra.3364s0005, Cagra.8559s0002, Cagra.0799s0105, Cagra.5180s0004, Cagra.0005s0002, Cagra.0805s0012

Targets with a motif in a conserved element (90):
Cagra.2636s0021, Cagra.0622s0005, Cagra.11502s0011, Cagra.0216s0041, Cagra.3706s0052, Cagra.3501s0019, Cagra.0062s0016, Cagra.0824s0092, Cagra.0402s0083, Cagra.4456s0013, Cagra.4138s0033, Cagra.4093s0016, Cagra.2968s0019, Cagra.1317s0018, Cagra.2519s0047, Cagra.4849s0004, Cagra.3182s0003, Cagra.3166s0010, Cagra.0255s0006, Cagra.2007s0047, Cagra.1725s0104, Cagra.3696s0004, Cagra.5557s0001, Cagra.1681s0062, Cagra.1671s0185,
Cagra.3745s0020, Cagra.4686s0007, Cagra.21986s0008, Cagra.0753s0014, Cagra.0753s0013, Cagra.5118s0018, Cagra.24523s0002, Cagra.0568s0081, Cagra.3474s0013, Cagra.4003s0031, Cagra.2418s0015, Cagra.1365s0001, Cagra.1504s0036, Cagra.0380s0062, Cagra.2374s0058, Cagra.1981s0015, Cagra.1268s0040, Cagra.0876s0036, Cagra.2954s0003, Cagra.12696s0003, Cagra.2564s0006, Cagra.4395s0193, Cagra.15822s0004, Cagra.3706s0051, Cagra.3807s0046,
Cagra.0612s0091, Cagra.1822s0013, Cagra.0210s0007, Cagra.4395s0194, Cagra.0839s0007, Cagra.2007s0051, Cagra.3285s0014, Cagra.8346s0009, Cagra.0094s0026, Cagra.1725s0099, Cagra.2455s0006, Cagra.2471s0012, Cagra.1582s0023, Cagra.1336s0023, Cagra.3166s0011, Cagra.6372s0008, Cagra.10015s0001, Cagra.13389s0009, Cagra.3954s0016, Cagra.12562s0002, Cagra.3166s0005, Cagra.3519s0013, Cagra.1418s0001, Cagra.0686s0059, Cagra.0925s0079,
Cagra.0456s0006, Cagra.1642s0003, Cagra.3145s0008, Cagra.4586s0009, Cagra.10840s0016, Cagra.1561s0054, Cagra.1681s0053, Cagra.4348s0013, Cagra.2675s0012, Cagra.1301s0012, Cagra.0799s0015, Cagra.3704s0005, Cagra.4348s0003, Cagra.6845s0066, Cagra.7254s0018
